L-phenylalanine biosynthesis in Bradyrhizobium manausense

Class: Amino-acid biosynthesis. Proteins placed by automatic annotation (unreviewed entries).

Sub-pathway: phenylpyruvate from prephenate
Step 1 of 1: prephenate dehydratase (EC 4.2.1.51); chorismate mutase (EC 5.4.99.5). Genes: AOQ71_41240 (A0A0R3CYC0)
  prephenate + H(+) = 3-phenylpyruvate + CO2 + H2O [RHEA:21648]
  chorismate = prephenate [RHEA:13897]
